Phosphatidylglycerol biosynthesis in Malikia granosa

Class: Phospholipid metabolism. Proteins placed by automatic annotation (unreviewed entries).

Sub-pathway: phosphatidylglycerol from CDP-diacylglycerol
Step 2 of 2: phosphatidylglycerophosphatase (EC 3.1.3.27). Genes: C6P64_12520 (A0A2S9K348)
  a 1,2-diacyl-sn-glycero-3-phospho-(1'-sn-glycero-3'-phosphate) + H2O = a 1,2-diacyl-sn-glycero-3-phospho-(1'-sn-glycerol) + phosphate [RHEA:33751]
